Fatty acid activation in Bradyrhizobium icense LMTR 13
Subsystem of EMBL GEMs Bradyrhizobium icense LMTR 13, a genome-scale metabolic model of Bradyrhizobium icense LMTR 13. It holds 4 reactions and 5 genes.
The model file names no subsystems; reactions are grouped by the subsystem or pathway that their identifiers have in BiGG, VMH, KEGG or MetaCyc, so a group may be only a fragment of its pathway.

1. Fatty acid  CoA ligase  hexadecanoate, EC 6.2.1.3
   ATP + Coenzyme A + Hexadecanoate (n-C16:0) => AMP + Palmitoyl-CoA (n-C16:0CoA) + Diphosphate  (cytosol)
   Genes: WP_065726286.1 or WP_065727458.1 or WP_065727740.1 or WP_065731780.1 or WP_065731861.1

2. Fatty acid  CoA ligase  hexadecenoate
   ATP + Coenzyme A + Hexadecenoate (n-C16:1) => AMP + Hexadecenoyl-CoA (n-C16:1CoA) + Diphosphate  (cytosol)
   Genes: WP_065726286.1 or WP_065727458.1 or WP_065731780.1

3. Fatty acid  CoA ligase  octadecenoate
   ATP + Coenzyme A + Octadecenoate (n-C18:1) => AMP + Octadecenoyl-CoA (n-C18:1CoA) + Diphosphate  (cytosol)
   Genes: WP_065726286.1 or WP_065727458.1 or WP_065731780.1

4. Fatty-acid--CoA ligase (octanoate), EC 6.2.1.3
   ATP + Coenzyme A + Octanoate (n-C8:0) => AMP + Octanoyl-CoA (n-C8:0CoA) + Diphosphate  (cytosol)